Organism: Altericroceibacterium endophyticum. Proteins placed by automatic annotation (unreviewed entries).

Other members. Genes: GRI91_10230 (A0A6I4T7C1)

Pathway: protein glycosylation (protein modification) in Altericroceibacterium endophyticum.
